Organism: Ulvibacterium marinum. Proteins placed by automatic annotation (unreviewed entries).

Sub-pathway: L-serine from 3-phospho-D-glycerate
Step 1 of 3: phosphoglycerate dehydrogenase (EC 1.1.1.95); 2-oxoglutarate reductase (EC 1.1.1.399). Genes: D7Z94_11670 (A0A3B0C6V0)
  (2R)-3-phosphoglycerate + NAD(+) = 3-phosphooxypyruvate + NADH + H(+) [RHEA:12641]
  (R)-2-hydroxyglutarate + NAD(+) = 2-oxoglutarate + NADH + H(+) [RHEA:49612]
Step 2 of 3: phosphoserine transaminase (EC 2.6.1.52). Genes: serC (D7Z94_08415, A0A3B0CDI5)
  O-phospho-L-serine + 2-oxoglutarate = 3-phosphooxypyruvate + L-glutamate [RHEA:14329]
  4-(phosphooxy)-L-threonine + 2-oxoglutarate = (R)-3-hydroxy-2-oxo-4-phosphooxybutanoate + L-glutamate [RHEA:16573]

Pathway: L-serine biosynthesis (amino-acid biosynthesis) in Ulvibacterium marinum.
